Menaquinone biosynthesis in Cebus imitator

Class: Quinol/quinone metabolism. Proteins placed by automatic annotation (unreviewed entries).

Member: 4-hydroxybenzoate polyprenyltransferase (EC 2.5.1.39). Genes: UBIAD1 (A0A2K5PGM4)
  menadiol + (2E,6E,10E)-geranylgeranyl diphosphate = menaquinol-4 + diphosphate [RHEA:74083]
  all-trans-decaprenyl diphosphate + 4-hydroxybenzoate = 4-hydroxy-3-(all-trans-decaprenyl)benzoate + diphosphate [RHEA:44564]
